EMBL GEMs Herbaspirillum hiltneri N3: Membrane bioenergetics
Organism: Herbaspirillum hiltneri N3
3 reactions and 1 gene.
The model file names no subsystems; reactions are grouped by the subsystem or pathway that their identifiers have in BiGG, VMH, KEGG or MetaCyc, so a group may be only a fragment of its pathway.

1. FMN reductase  NADPH dependent
   FMN + H+ + NADPH -> NADP+ + Flavin mononucleotide reduced  (cytosol)

2. Menauinol oxidase  72 protons
   4 H+ [cytosol] + 0.5 O2 [cytosol] + Menaquinol 7 [cytosol] -> H2O [cytosol] + 4 H+ [extracellular space] + Menaquinone 7 [cytosol]

3. NADH dehydrogenase  Menaquinone 7  no proton
   H+ + NADH + Menaquinone 7 -> NAD+ + Menaquinol 7  (cytosol)
   Genes: WP_053199286.1